# RNA polymerase - Loktanella salsilacus
KEGG pathway lsal03020
Organism: Loktanella salsilacus (Prokaryotes > Bacteria > Alphaproteobacteria > Loktanella)
Genes are placed on KEGG's reference pathway by orthology. The organism may not use every step.
Class: Genetic Information Processing > Transcription

Genes:
rpoB (KBK07_00845): DNA-directed RNA polymerase subunit beta [K03043; EC 2.7.7.6]
rpoC (KBK07_00850): DNA-directed RNA polymerase subunit beta' [K03046; EC 2.7.7.6]
KBK07_01040: DNA-directed RNA polymerase subunit alpha [K03040; EC 2.7.7.6]
KBK07_00635: DNA-directed RNA polymerase subunit omega [K03060; EC 2.7.7.6]
